Organism: Oryza sativa Japonica Group
Source: MapMan bin assignment (MapMan store resource 541)

Genes assigned to this bin (2):
- LOC4334839 (sucrose nonfermenting 4-like protein)
- LOC4335727 (sucrose nonfermenting 4-like protein)

MapMan bin: Multi-process regulation > SnRK1-kinase regulatory system > SnRK1 protein kinase complex > regulatory subunit betagamma
Identifier: 27.3.1.4
Parent bin: Multi-process regulation > SnRK1-kinase regulatory system > SnRK1 protein kinase complex
